Triacylglycerol biosynthesis in Babjeviella inositovora NRRL Y-12698

Class: Glycerolipid metabolism. Proteins placed by automatic annotation (unreviewed entries).

Member: diacylglycerol O-acyltransferase (EC 2.3.1.20). Genes: BABINDRAFT_163252 (A0A1E3QLL3)
  an acyl-CoA + a 1,2-diacyl-sn-glycerol = a triacyl-sn-glycerol + CoA [RHEA:10868]
